Organism: Tsuneonella dongtanensis. Proteins placed by automatic annotation (unreviewed entries).

Member: UDP-glucose 4-epimerase (EC 5.1.3.2). Genes: galE (A6F68_00028, A0A1B2A908)
  UDP-alpha-D-glucose = UDP-alpha-D-galactose [RHEA:22168]

Pathway: galactose metabolism (carbohydrate metabolism) in Tsuneonella dongtanensis.
